Organism: Zea mays Oh43
Source: MaizeGDB_E2P2_Oh43 E2P2 pathway table (computationally predicted pathway/genome database)

Reactions in order:
1. an oxidized thioredoxin + NADPH + H+ => a reduced thioredoxin + NADP+ (EC 1.8.1.9)
   enzyme: thioredoxin-disulfide reductase (NADPH), encoded by Zm00039ab004440, Zm00039ab038980, Zm00039ab065020, Zm00039ab078330, Zm00039ab085580, Zm00039ab106280, Zm00039ab133320, Zm00039ab133330, Zm00039ab177510, Zm00039ab206310, Zm00039ab215370, Zm00039ab247290, Zm00039ab252630, Zm00039ab264550, Zm00039ab286930, Zm00039ab306020, Zm00039ab336420, Zm00039ab397190, Zm00039ab434150, Zm00039ab437000
   follows step 2
2. a reduced thioredoxin + an oxidized electron carrier => an oxidized thioredoxin + a reduced two electron carrier
   no enzyme is linked to this step in the database

Genes (20): Zm00039ab004440, Zm00039ab038980, Zm00039ab065020, Zm00039ab078330, Zm00039ab085580, Zm00039ab106280, Zm00039ab133320, Zm00039ab133330, Zm00039ab177510, Zm00039ab206310, Zm00039ab215370, Zm00039ab247290, Zm00039ab252630, Zm00039ab264550, Zm00039ab286930, Zm00039ab306020, Zm00039ab336420, Zm00039ab397190, Zm00039ab434150, Zm00039ab437000

This is the pathway thioredoxin pathway

Identifier: THIOREDOX-PWY
Pathway class: Reductant Biosynthesis
Evidence in the reference record: experimental

Summary (from the reference record of this pathway):
General background: Thioredoxins are ubiquitous small proteins, i.e. thiol:disulfide oxidoreductases, which contain a reactive disulfide bridge. Therefore reduced thioredoxins have the ability to regulate a vast number of physiological functions by reducing disulfide bridges on target proteins. The so oxidized thiredoxins are then reduced back by thioredoxin reductases; the cyclic process referred to as thioredoxin system [PMID 15012197]. Thioredoxins are found in different cellular components such as cytosol (TRXh), mitochondria and chloroplasts (TRXm, f, x and y). Those thioredoxins are reduced by different electron donor systems; the chloroplastic thioredoxins using ferredoxin and the cytosolic/mitochondrial thioredoxins NADPH as electron source [PMID 15642341]. About the pathway: Two genes (NTRA, NTRB) encoding cytosolic and mitochondrial isoforms of thioredoxin disulfide reductase have been identified and partially characterized in Arabidopsis thaliana [PMID 8308900]. Using knock-out mutants of Arabidopsis the two genes have been shown to both express two splice variants each, encoding for cytosolic and mitochondrial isoforms. The results indicate that NTRA codes mainly for the cytosolic isoform and NTRB represents the major mitochondrial form [PMID 8308900] [PMID 15642341]. Recently a third isoform NTRC has been identified in rice which counterpart in Arabidopsis thaliana appears to be involved in plant protection against oxidative stress [PMID 15292215].
